Cell cycle organisation > cell cycle control > cyclin-dependent regulation > cyclin activities > cyclin (CYCC)
Salvia bowleyana, MapMan bin assignment (PLAZA 5.0)

Identifier: 13.1.1.1.3
Parent bin: Cell cycle organisation > cell cycle control > cyclin-dependent regulation > cyclin activities

Genes assigned to this bin (1):
- SalBow6G5468
